Pathway: Quorum sensing - Micrococcus terreus
KEGG pathway mteu02024
Organism: Micrococcus terreus (Prokaryotes > Bacteria > Actinomycetota > Micrococcus)
The steps and any description are KEGG's general ones. This genome's genes are matched to them by orthology.
Class: Cellular Processes > Cellular community - prokaryotes

Genes:
* R3I42_03220: anthranilate synthase component I [K01657; EC 4.1.3.27]
* R3I42_05180: 3-deoxy-7-phosphoheptulonate synthase class II [K01626; EC 2.5.1.54]
* R3I42_09940: ABC transporter substrate-binding protein [K01999]
* R3I42_09935: branched-chain amino acid ABC transporter permease [K01997]
* R3I42_09930: branched-chain amino acid ABC transporter permease [K01998]
* R3I42_09925: ABC transporter ATP-binding protein [K01995]
* R3I42_09920: ABC transporter ATP-binding protein [K01996]
* R3I42_13330: ATP-binding cassette domain-containing protein [K01996]
* R3I42_12550: AMP-binding protein [K01897; EC 6.2.1.3]
* R3I42_13305: long-chain fatty acid--CoA ligase [K01897; EC 6.2.1.3]
* R3I42_00460: AMP-dependent synthetase/ligase [K01897; EC 6.2.1.3]
* R3I42_05205: long-chain fatty acid--CoA ligase [K01897; EC 6.2.1.3]
* R3I42_08270: Crp/Fnr family transcriptional regulator [K10914]
* ribD (R3I42_03170): bifunctional diaminohydroxyphosphoribosylaminopyrimidine deaminase/5-amino-6-(5-phosphoribosylamino)uracil reductase RibD [K11752; EC 3.5.4.26, 1.1.1.193]
* R3I42_11775: ABC transporter ATP-binding protein [K10823]
* R3I42_11760: ABC transporter substrate-binding protein [K02035]
* R3I42_02105: ABC transporter substrate-binding protein [K02035]
* R3I42_11765: ABC transporter permease [K02033]
* R3I42_11770: ABC transporter permease [K02034]
* R3I42_06405: ABC transporter ATP-binding protein [K02031]
* yidC (R3I42_11100): membrane protein insertase YidC [K03217]
* R3I42_13810: S8 family peptidase [K14645; EC 3.4.21.-]
* secE (R3I42_07555): preprotein translocase subunit SecE [K03073]
* secG (R3I42_03665): preprotein translocase subunit SecG [K03075]
* secY (R3I42_07365): preprotein translocase subunit SecY [K03076]
* yajC (R3I42_04700): preprotein translocase subunit YajC [K03210]
* secA (R3I42_05780): preprotein translocase subunit SecA [K03070; EC 7.4.2.8]
* ftsY (R3I42_02390): signal recognition particle-docking protein FtsY [K03110]
* ffh (R3I42_02400): signal recognition particle protein [K03106; EC 3.6.5.4]
